# Protein homeostasis > ubiquitin-proteasome system > ubiquitin-fold protein conjugation > UFM conjugation > UFM-activating E1 protein

Organism: Zea mays
Source: MapMan bin assignment (PLAZA 5.0)

Genes assigned to this bin (1):
- LOC100282359 (ubiquitin-activating enzyme E1 domain-containing protein 1)

Identifier: 19.2.2.6.2
Parent bin: Protein homeostasis > ubiquitin-proteasome system > ubiquitin-fold protein conjugation > UFM conjugation
